MapMan bin: Photosynthesis > photophosphorylation > photosystem II > assembly > HCF244-OHP assembly factor complex > component OHP1
Species: Chlamydomonas reinhardtii
Database: MapMan bin assignment (PLAZA 5.0)
Identifier: 1.1.1.3.7.2
Parent bin: Photosynthesis > photophosphorylation > photosystem II > assembly > HCF244-OHP assembly factor complex

Genes assigned to this bin (1):
- CHLRE_02g109950v5 (uncharacterized protein)
